Homologous recombination - Caldicellulosiruptor morganii
KEGG pathway cmor03440
Organism: Caldicellulosiruptor morganii (Prokaryotes > Bacteria > other Bacillota > Caldicellulosiruptor)
Genes are placed on KEGG's reference pathway by orthology. The organism may not use every step.
Class: Genetic Information Processing > Replication and repair

Genes:
* recJ (OTK00_000541): single-stranded-DNA-specific exonuclease RecJ [K07462; EC 3.1.-.-]
* OTK00_001798: single-stranded DNA-binding protein [K03111]
* OTK00_001870: single-stranded DNA-binding protein [K03111]
* recF (OTK00_000003): DNA replication and repair protein RecF [K03629]
* recO (OTK00_001144): DNA repair protein RecO [K03584]
* recR (OTK00_001565): recombination mediator RecR [K06187]
* recA (OTK00_000985): recombinase RecA [K03553]
* polA (OTK00_001115): DNA polymerase I [K02335; EC 2.7.7.7]
* ruvA (OTK00_001596): Holliday junction branch migration protein RuvA [K03550]
* ruvB (OTK00_001595): Holliday junction branch migration DNA helicase RuvB [K03551; EC 5.6.2.4]
* ruvC (OTK00_001597): crossover junction endodeoxyribonuclease RuvC [K01159; EC 3.1.21.10]
* OTK00_000615: putative DNA binding domain-containing protein [K03655; EC 5.6.2.4]
* recG (OTK00_001404): ATP-dependent DNA helicase RecG [K03655; EC 5.6.2.4]
* OTK00_002286: ATP-dependent RecD-like DNA helicase [K03581; EC 3.1.11.5]
* OTK00_001368: DNA polymerase III subunit alpha [K02337; EC 2.7.7.7]
* OTK00_000810: PolC-type DNA polymerase III [K03763; EC 2.7.7.7]
* dnaN (OTK00_000002): DNA polymerase III subunit beta [K02338; EC 2.7.7.7]
* dnaX (OTK00_001882): DNA polymerase III subunit gamma/tau [K02343; EC 2.7.7.7]
* holA (OTK00_000734): DNA polymerase III subunit delta [K02340; EC 2.7.7.7]
* OTK00_000418: DNA polymerase III subunit delta' [K02341; EC 2.7.7.7]
* priA (OTK00_001020): primosomal protein N' [K04066; EC 5.6.2.4]
